Alternate Carbon Metabolism in Pelagibacterium halotolerans B2
Subsystem of EMBL GEMs Pelagibacterium halotolerans B2, a genome-scale metabolic model of Pelagibacterium halotolerans B2. It holds 88 reactions and 83 genes.
The model file names no subsystems; reactions are grouped by the subsystem or pathway that their identifiers have in BiGG, VMH, KEGG or MetaCyc, so a group may be only a fragment of its pathway.

reaction | equation | compartment | EC | gene rule | PMID
2-dehydro-D-gluconate reductase (NADH) | H+ + NADH + 2-Dehydro-D-gluconate → D-Gluconate + NAD+ | cytosol | - | WP_014130532.1 | -
5-dehydro-D-gluconate reductase | 5-Dehydro-D-gluconate + H+ + NADPH ⇌ D-Gluconate + NADP+ | cytosol | 1.1.1.69 | WP_014131738.1 | -
Gluconokinase | ATP + D-Gluconate → 6-Phospho-D-gluconate + ADP + H+ | cytosol | 2.7.1.12 | WP_014130947.1 | -
2-dehydro-D-gluconate reductase (NADPH) | H+ + NADPH + 2-Dehydro-D-gluconate → D-Gluconate + NADP+ | cytosol | 1.1.1.215 | WP_014130532.1 | -
2hh24dd hydratase | H2O + 2-Hydroxyhepta-2-4-dienedioate → 2,4-Dihydroxyhept-2-enedioate | cytosol | - | WP_014129360.1 | -
2,4-dihydroxyhept-2-ene-1,7-dioic acid aldolase | 2,4-Dihydroxyhept-2-enedioate → Pyruvate + Succinic semialdehyde | cytosol | 4.1.2.52 | - | -
2-dehydro-3-deoxy-6-phosphogalactonate aldolase | 2-Dehydro-3-deoxy-D-galactonate 6-phosphate ⇌ Glyceraldehyde 3-phosphate + Pyruvate | cytosol | 4.1.2.55 | WP_014129406.1 | -
3-hydroxycinnamate hydroxylase | 3-hydroxycinnamic acid + H+ + NADH + O2 → 2,3-dihydroxicinnamic acid + H2O + NAD+ | cytosol | 1.14.13.127 | WP_014132286.1 or WP_041528901.1 | -
2,3-dihydroxycinnamate 1,2-dioxygenase | 2,3-dihydroxicinnamic acid + O2 → H+ + 2-hydroxy-6-ketononatrienedioate | cytosol | 1.13.11.16 | WP_014131696.1 | -
2-hydroxy-6-ketononotrienedioate hydrolase | H2O + 2-hydroxy-6-ketononatrienedioate → Fumarate + H+ + 2-Oxopent-4-enoate | cytosol | 3.7.1.14 | WP_014131176.1 | -
2-oxopent-4-enoate hydratase | H2O + 2-Oxopent-4-enoate → 4-Hydroxy-2-oxopentanoate | cytosol | 4.2.1.80 | WP_014132983.1 | -
3-(3-hydroxy-phenyl)propionate hydroxylase | 3-(3-hydroxy-phenyl)propionate + H+ + NADH + O2 → 3-(2,3-Dihydroxyphenyl)propanoate + H2O + NAD+ | cytosol | 1.14.13.127 | WP_014132286.1 or WP_041528901.1 | -
2,3-dihydroxypheylpropionate 1,2-dioxygenase | 3-(2,3-Dihydroxyphenyl)propanoate + O2 → H+ + 2-Hydroxy-6-oxonona-2,4-diene-1,9-dioate | cytosol | 1.13.11.16 | WP_014131696.1 | -
2-hydroxy-6-ketonona-2,4-dienedioic acid hydrolase | H2O + 2-Hydroxy-6-oxonona-2,4-diene-1,9-dioate → H+ + 2-Oxopent-4-enoate + Succinate | cytosol | 3.7.1.14 | WP_014131176.1 | -
Alpha-amylase | 1,4-alpha-D-glucan → Maltohexaose | cytosol | - | WP_014130764.1 | -
Maltodextrin glucosidase (maltohexaose) | H2O + Maltohexaose → D-Glucose + Maltopentaose | cytosol | 3.2.1.20 | WP_014129630.1 | -
Xylose isomerase | D-Glucose ⇌ D-Fructose | cytosol | 5.3.1.5 | WP_041528850.1 | -
Hexokinase (D-fructose:ATP) | ATP + D-Fructose → ADP + D-Fructose 6-phosphate + H+ | cytosol | 2.7.1.4 | WP_014130252.1 or WP_014132485.1 or WP_083824102.1 | -
Maltodextrin glucosidase (maltopentaose) | H2O + Maltopentaose → D-Glucose + Maltotetraose | cytosol | 3.2.1.74 | WP_014129630.1 | -
Maltodextrin glucosidase (maltotetraose) | H2O + Maltotetraose → D-Glucose + Maltotriose | cytosol | - | WP_014129630.1 | -
Maltodextrin glucosidase (maltotriose) | H2O + Maltotriose → D-Glucose + Maltose | cytosol | 3.2.1.20 | WP_014129630.1 | -
Maltose trehalose isomerase | Trehalose ⇌ Maltose | cytosol | 5.4.99.16 | - | -
Acetate-CoA ligase (ADP-forming) | ATP + CoA + Propionate (n-C3:0) → ADP + Phosphate + Propanoyl-CoA | cytosol | 6.2.1.13 | WP_014131071.1 | -
Pyruvate synthase | 2-Oxobutanoate + CoA + Ferredoxin (oxidized form 4:2) ⇌ CO2 + H+ + Propanoyl-CoA + Ferredoxin (reduced form 4:2) | cytosol | - | - | -
Butyraldehyde:ferredoxin oxidoreductase | Butanal + H2O + Ferredoxin (oxidized form 4:2) ⇌ Butyrate (n-C4:0) + 3 H+ + Ferredoxin (reduced form 4:2) | cytosol | - | - | -
N-acetylmuramate 6-phosphate hydrolase | N-acetylmuramate 6-phosphate + H2O → N-Acetyl-D-glucosamine 6-phosphate + D-Lactate | cytosol | 4.2.1.126 | WP_014133039.1 | -
N-acetylglucosamine-6-phosphate deacetylase | N-Acetyl-D-glucosamine 6-phosphate + H2O → Acetate + D-Glucosamine 6-phosphate | cytosol | 3.5.1.25 | WP_014133042.1 | -
N-Acetylneuraminate lyase | N-Acetylneuraminate → N-Acetyl-D-mannosamine + Pyruvate | cytosol | 4.1.3.3 | WP_014132231.1 | -
Alcohol dehydrogenase (glycerol) | D-Glyceraldehyde + H+ + NADH ⇌ Glycerol + NAD+ | cytosol | 1.1.1.72 | WP_014130905.1 or WP_014131836.1 or WP_041528904.1 | -
Glycerol kinase | ATP + Glycerol → ADP + Glycerol 3-phosphate + H+ | cytosol | 2.7.1.30 | WP_014129603.1 | -
Glycerol-3-phosphate dehydrogenase (NADP) | Glycerol 3-phosphate + NADP+ ⇌ Dihydroxyacetone phosphate + H+ + NADPH | cytosol | 1.1.1.94 | WP_083824145.1 | -
Alkaline phosphatase | Dihydroxyacetone phosphate + H2O → Dihydroxyacetone + Phosphate | cytosol | 3.1.3.2 | WP_041529048.1 | -
Alcohol dehydrogenase (butanol) | NAD+ + Butanol ⇌ Butanal + H+ + NADH | cytosol | 1.1.1, 1.1.1.- | WP_014131836.1 | -
Aldehyde dehydrogenase (butanal, NAD) | Butanal + H2O + NAD+ → Butyrate (n-C4:0) + 2 H+ + NADH | cytosol | - | WP_041528484.1 | -
Aldehyde dehydrogenase (phenylacetaldehyde, NAD) | H2O + NAD+ + Phenylacetaldehyde ⇌ 2 H+ + NADH + Phenylacetic acid | cytosol | 1.2.1.5 | WP_014132963.1 | -
Allantoate amidohydrolase | Allantoate + 2 H+ + 2 H2O → CO2 + 2 Ammonium + (-)-Ureidoglycolate | cytosol | 3.5.3.9 | - | -
L-fucose isomerase | D Arabinose ⇌ D-Ribulose | cytosol | 5.3.1.3 | WP_014132523.1 | -
3,5-cyclic-nucleotide phosphodiesterase | H2O + Cyclic diguanosine monophosphate → H+ + 5-Phosphoguanylyl(3->5)guanosine | cytosol | - | WP_014130091.1 or WP_014130858.1 or WP_014131246.1 or WP_014131306.1 or WP_014132797.1 or WP_050811728.1 | -
Cytidine hydrolase | Cytidine + H2O → Cytosine + D-Ribose | cytosol | 3.2.2.8 | WP_014130012.1 or WP_014131425.1 or WP_014131777.1 | -
Ribokinase | ATP + D-Ribose → ADP + H+ + Alpha-D-Ribose 5-phosphate | cytosol | 2.7.1.15 | WP_014130252.1 or WP_014132485.1 or WP_014132661.1 | -
Phosphopentomutase | Alpha-D-Ribose 1-phosphate ⇌ Alpha-D-Ribose 5-phosphate | cytosol | 5.4.2, 5.4.2.2, 5.4.2.7 | WP_014129228.1 or WP_083824034.1 | -
Deoxyribokinase | ATP + Deoxyribose → 2-Deoxy-D-ribose 5-phosphate + ADP + H+ | cytosol | 2.7.1.15 | WP_014130252.1 or WP_014131784.1 or WP_014132485.1 | -
Deoxyribose-phosphate aldolase | 2-Deoxy-D-ribose 5-phosphate → Acetaldehyde + Glyceraldehyde 3-phosphate | cytosol | 4.1.2.4 | WP_014129224.1 | -
Aldehyde dehydrogenase (acetaldehyde, NAD) | Acetaldehyde + H2O + NAD+ → Acetate + 2 H+ + NADH | cytosol | 1.2.1.5 | WP_014131687.1 or WP_014131705.1 or WP_014132963.1 or WP_041528484.1 or WP_041529652.1 | -
Phosphopentomutase 2 (deoxyribose) | 2-Deoxy-D-ribose 1-phosphate ⇌ 2-Deoxy-D-ribose 5-phosphate | cytosol | 5.4.2.7 | WP_014129228.1 | -
Formyl-CoA Transferase | Formyl-CoA + Oxalate ⇌ Formate + Oxalyl-CoA | cytosol | 2.8.3.16 | WP_014129290.1 | -
Fructose-1-phosphate kinase | ATP + D-Fructose 1-phosphate → ADP + D-Fructose 1,6-bisphosphate + H+ | cytosol | 2.7.1.56 | - | -
Glycerol-2-phosphate phosphatase | Glycerol 2-phosphate + H2O → Glycerol + Phosphate | cytosol | 3.1.3.19 | WP_014131636.1 or WP_014131862.1 | -
Galactonate dehydratase | D-Galactonate → 2-Dehydro-3-deoxy-D-galactonate + H2O | cytosol | 4.2.1.6 | WP_014129406.1 or WP_014132180.1 | -
2-dehydro-3-deoxygalactonokinase | 2-Dehydro-3-deoxy-D-galactonate + ATP → 2-Dehydro-3-deoxy-D-galactonate 6-phosphate + ADP + H+ | cytosol | 2.7.1.58 | WP_014129407.1 | -
Aldose-1-epimerase | Beta D-Galactose → D-Galactose | periplasm | 5.1.3.3 | WP_014132878.1 | -
A-galactosidase (melibiose) | H2O + Melibiose → D-Galactose + D-Glucose | cytosol | 3.2.1.22 | WP_014130171.1 | -
Galactokinase | ATP + D-Galactose ⇌ ADP + Alpha-D-Galactose 1-phosphate + H+ | cytosol | 2.7.1.6 | - | -
UDPglucose--hexose-1-phosphate uridylyltransferase | Alpha-D-Galactose 1-phosphate + UDPglucose ⇌ D-Glucose 1-phosphate + UDPgalactose | cytosol | 2.7.7.12 | - | -
Phosphoglucomutase | D-Glucose 1-phosphate ⇌ D-Glucose 6-phosphate | cytosol | 5.4.2.5 | WP_014129533.1 or WP_014131600.1 or WP_014133028.1 or WP_041528819.1 | -
Alpha,alpha-trehalose-phosphate synthase (UDP-forming) | D-Glucose 6-phosphate + UDPglucose → H+ + Alpha,alpha'-Trehalose 6-phosphate + UDP | cytosol | 2.4.1.15 | WP_014131378.1 | -
Trehalose-6-phosphate hydrolase | H2O + Alpha,alpha'-Trehalose 6-phosphate → D-Glucose 6-phosphate + D-Glucose | cytosol | 3.2.1.93 | WP_014129612.1 | -
Trehalose-phosphatase | H2O + Alpha,alpha'-Trehalose 6-phosphate → Phosphate + Trehalose | cytosol | 3.1.3.12 | WP_014131377.1 or WP_014131378.1 | -
UDPglucose 4-epimerase | UDPglucose ⇌ UDPgalactose | cytosol | 5.1.3.2 | WP_014129726.1 or WP_014131871.1 or WP_014132161.1 | -
Glucarate dehydratase | D-Glucarate → 5-Dehydro-4-deoxy-D-glucarate + H2O | cytosol | 4.2.1.40 | - | -
5-dehydro-4-deoxyglucarate aldolase | 5-Dehydro-4-deoxy-D-glucarate → 2-Hydroxy-3-oxopropanoate + Pyruvate | cytosol | 4.1.2.20 | WP_014132949.1 | -
Hydroxypyruvate isomerase | Hydroxypyruvate ⇌ 2-Hydroxy-3-oxopropanoate | cytosol | 5.3.1.22 | - | -
Tartronate semialdehyde reductase | 2-Hydroxy-3-oxopropanoate + H+ + NADH ⇌ (R)-Glycerate + NAD+ | cytosol | 1.1.1.60 | WP_014132780.1 | -
Glucuronate isomerase (D-glucuronate) | D-Glucuronate ⇌ D-Fructuronate | cytosol | 5.3.1.12 | WP_014131769.1 | -
Mannonate oxidoreductase | D-Mannonate + NAD+ ⇌ D-Fructuronate + H+ + NADH | cytosol | 1.1.1.57 | WP_014131770.1 | -
Glucuronate isomerase (D-galacturonate) | D-Galacturonate ⇌ D-Tagaturonate | cytosol | 5.3.1.12 | WP_014131769.1 | -
Hydroxypyruvate reductase (NADH) | H+ + Hydroxypyruvate + NADH → (R)-Glycerate + NAD+ | cytosol | 1.1.1.81 | WP_014129245.1 or WP_014130532.1 or WP_014132582.1 or WP_041529375.1 | -
Hydroxypyruvate reductase (NADPH) | H+ + Hydroxypyruvate + NADPH → (R)-Glycerate + NADP+ | cytosol | 1.1.1.81 | WP_014129245.1 or WP_014130532.1 | -
Ketoinositol reductase | Myo-Inositol + NADP+ ⇌ H+ + NADPH + 2-Inosose | cytosol | - | WP_014133035.1 or WP_041528507.1 | -
Lactaldehyde dehydrogenase | H2O + L-Lactaldehyde + NAD+ → 2 H+ + L-Lactate + NADH | cytosol | 1.2.1.22 | WP_041528484.1 or WP_041528904.1 | -
Lacaldehyde reductase (S-propane-1,2-diol forming) | H+ + L-Lactaldehyde + NADH ⇌ (S)-Propane-1,2-diol + NAD+ | cytosol | 1.1.1.77 | WP_014131836.1 | -
2-methylcitrate dehydratase | 2-Methylcitrate → Cis-2-Methylaconitate + H2O | cytosol | 4.2.1.79 | - | -
2-methylisocitrate dehydratase | Cis-2-Methylaconitate + H2O ⇌ Methylisocitrate | cytosol | 4.2.1.99 | WP_014132428.1 | -
Maltodextrin glucosidase (maltoheptaose) | H2O + Maltoheptaose → D-Glucose + Maltohexaose | cytosol | 3.2.1.20 | WP_014129630.1 | -
Methylmalonyl-CoA mutase | Succinyl-CoA → (S)-Methylmalonyl-CoA | cytosol | - | WP_041528710.1 | -
Methylmalonyl-CoA decarboxylase | H+ + (S)-Methylmalonyl-CoA → CO2 + Propanoyl-CoA | cytosol | 4.1.1.9 | - | -
Methylmalonyl-CoA epimerase | (R)-Methylmalonyl-CoA ⇌ (S)-Methylmalonyl-CoA | cytosol | 5.1.99.1 | WP_014129357.1 or WP_014131369.1 | -
Methylmalonyl-CoA mutase | Succinyl-CoA → (R)-Methylmalonyl-CoA | cytosol | 5.4.99.2 | WP_041528710.1 | -
D-mannonate hydrolyase | D-Mannonate → 2-Dehydro-3-deoxy-D-gluconate + H2O | cytosol | 4.2.1.8 | WP_014131768.1 | -
2-dehydro-3-deoxygluconokinase | 2-Dehydro-3-deoxy-D-gluconate + ATP → 2-Dehydro-3-deoxy-D-gluconate 6-phosphate + ADP + H+ | cytosol | 2.7.1.45 | WP_014129495.1 | -
Phosphoglycolate phosphatase | 2-Phosphoglycolate + H2O → Glycolate + Phosphate | cytosol | 3.1.3.18 | WP_014129230.1 or WP_014129533.1 or WP_014130805.1 or WP_014132645.1 | -
Phosphomannomutase | D-Mannose 1-phosphate ⇌ D-Mannose 6-phosphate | cytosol | 5.4.2.8 | WP_041528819.1 | -
Mannose 6-phosphate phosphatase | H2O + D-Mannose 6-phosphate → D-Mannose + Phosphate | cytosol | - | WP_083823901.1 | -
Hexokinase (D-mannose:ATP) | ATP + D-Mannose → ADP + H+ + D-Mannose 6-phosphate | cytosol | 2.7.1.7 | - | -
Sucrose hydrolyzing enzyme | H2O + Sucrose → D-Fructose + D-Glucose | cytosol | 3.2.1.48 | WP_014129630.1 | -
Uridine hydrolase | H2O + Uridine → D-Ribose + Uracil | cytosol | 3.2.2.3 | WP_014130012.1 or WP_014131425.1 or WP_014131777.1 | -
Xylose isomerase | D-Xylose ⇌ D-Xylulose | cytosol | 5.3.1.5 | WP_041528850.1 | -
Xylulokinase | ATP + D-Xylulose → ADP + H+ + D-Xylulose 5-phosphate | cytosol | 2.7.1.17 | WP_014132519.1 | -

Genes: WP_014130532.1, WP_014129360.1, WP_014132286.1, WP_041528901.1, WP_014131738.1, WP_014130764.1, WP_014131071.1, WP_014133039.1, WP_014132231.1, WP_014133042.1, WP_014130905.1, WP_014131836.1, WP_041528904.1, WP_014132963.1, WP_014131687.1, WP_014131705.1, WP_041528484.1, WP_041529652.1, WP_041529048.1, WP_014132523.1, WP_014130091.1, WP_014130858.1, WP_014131246.1, WP_014131306.1, WP_014132797.1, WP_050811728.1, WP_014130012.1, WP_014131425.1, WP_014131777.1, WP_014129407.1, WP_014129495.1, WP_014129406.1, WP_014131696.1, WP_014130252.1, WP_014131784.1, WP_014132485.1, WP_014129224.1, WP_014129290.1, WP_014131636.1, WP_014131862.1, WP_083824145.1, WP_014132180.1, WP_014132878.1, WP_014130171.1, WP_014132949.1, WP_014129603.1, WP_014130947.1, WP_014131769.1, WP_083824102.1, WP_014131176.1, WP_014129245.1, WP_014132582.1, WP_041529375.1, WP_014133035.1, WP_041528507.1, WP_014131770.1, WP_014132428.1, WP_014129630.1, WP_014129357.1, WP_014131369.1, WP_041528710.1, WP_083823901.1, WP_014131768.1, WP_014132983.1, WP_014129230.1, WP_014129533.1, WP_014130805.1, WP_014132645.1, WP_014131600.1, WP_014133028.1, WP_041528819.1, WP_014129228.1, WP_083824034.1, WP_014132661.1, WP_014129612.1, WP_014131377.1, WP_014131378.1, WP_014132780.1, WP_014129726.1, WP_014131871.1, WP_014132161.1, WP_041528850.1, WP_014132519.1